676729358 targets
Sisymbrium irio, PlantRegMap

Method: promoter motif matches that lie in conserved elements or pass the FunTFBS conservation filter

Targets with a functional binding site (FunTFBS) (7):
676753838, 676750262, 676744664, 676752072, 676773668, 676752074, 676788202

Targets with a motif in a conserved element (69):
676721218, 676734838, 676787612, 676743784, 676762336, 676724474, 676723678, 676786044, 676713558, 676786774, 676715476, 676776970, 676730434, 676726998, 676794676, 676721136, 676758888, 676780362, 676758886, 676719504, 676717800, 676744898, 676738988, 676735810, 676741458,
676744876, 676742526, 676720742, 676790592, 676717274, 676767954, 676746974, 676744112, 676777490, 676779102, 676751598, 676726654, 676750696, 676764640, 676723362, 676708810, 676760374, 676732552, 676784778, 676773722, 676725722, 676721020, 676723124, 676740018, 676742528,
676721992, 676773608, 676774804, 676722670, 676760850, 676721022, 676725850, 676737214, 676749328, 676761378, 676732630, 676748348, 676771696, 676745872, 676773756, 676733586, 676720234, 676751564, 676762756
